Nucleotides and nucleic acids in Vagococcus lutrae LBD1
Subsystem of EMBL GEMs Vagococcus lutrae LBD1, a genome-scale metabolic model of Vagococcus lutrae LBD1. It holds 10 reactions and 3 genes.
The model file names no subsystems; reactions are grouped by the subsystem or pathway that their identifiers have in BiGG, VMH, KEGG or MetaCyc, so a group may be only a fragment of its pathway.

1. 3  nucleotidase  3  AMP (3NUCLE1), EC 3.1.3.6
   H2O + 3'-AMP -> Adenosine + Phosphate  (cytosol)
   Genes: WP_023606839.1

2. 3  nucleotidase  3  UMP (3NUCLE2), EC 3.1.3.6
   H2O + 3'-UMP -> Phosphate + Uridine  (cytosol)
   Genes: WP_023606839.1

3. 3  nucleotidase  3  cMP (3NUCLE3), EC 3.1.3.6
   H2O + 3'-cmp -> Cytidine + Phosphate  (cytosol)
   Genes: WP_023606839.1

4. 3  nucleotidase  guanosine 3  phosphate (3NUCLE4), EC 3.1.3.6
   H2O + 3'-GMP -> Guanosine + Phosphate  (cytosol)
   Genes: WP_023606839.1

5. Deoxycytidine kinase (ADADir), EC 2.7.1.145, 2.7.1.213, 2.7.1.74
   ATP + Deoxycytidine -> ADP + DCMP + H+  (cytosol)
   Genes: WP_038100740.1

6. NAD kinase  GTP (NADK1), EC 2.7.1.23
   GTP + NAD+ -> GDP + H+ + NADP+  (cytosol)
   Genes: M2919_RS09150 [WP_023605913_1]

7. NAD kinase  dATP (NADK2), EC 2.7.1.23
   DATP + NAD+ -> DADP + H+ + NADP+  (cytosol)
   Genes: M2919_RS09150 [WP_023605913_1]

8. NAD kinase  dGTP (NADK3), EC 2.7.1.23
   DGTP + NAD+ -> DGDP + H+ + NADP+  (cytosol)
   Genes: M2919_RS09150 [WP_023605913_1]

9. NAD kinase  dCTP (NADK4), EC 2.7.1.23
   DCTP + NAD+ -> DCDP + H+ + NADP+  (cytosol)
   Genes: M2919_RS09150 [WP_023605913_1]

10. NAD kinase  dTTP (NADK5), EC 2.7.1.23
   DTTP + NAD+ -> DTDP + H+ + NADP+  (cytosol)
   Genes: M2919_RS09150 [WP_023605913_1]